# Purine metabolism - Portunus trituberculatus (swimming crab)
KEGG pathway ptru00230
Organism: Portunus trituberculatus (swimming crab) (Eukaryotes > Animals > other Arthropods > Crustaceans)
Projected from a reference pathway through KEGG orthologs, so not all of it need apply to this organism.
Class: Metabolism > Nucleotide metabolism

## Adenine ribonucleotide degradation, AMP => Urate (module M00958, complete in this genome)
(1) AMP => IMP. AMP + H2O <=> IMP + Ammonia (R00181, EC 3.5.4.6). Catalysed by AMP deaminase: 123519725.
(2) IMP => Inosine. IMP + H2O <=> Inosine + Orthophosphate (R01126, EC 3.1.3.5). Catalysed by 5'-nucleotidase: 123513884, Nt5b (123517543); 5'-nucleotidase: 123514214.
(3) From the substrate of step 1: AMP => Adenosine. AMP + H2O <=> Adenosine + Orthophosphate (R00183, EC 3.1.3.5). Catalysed by 5'-nucleotidase: 123513884, Nt5b; 5'-nucleotidase: 123514214.
(4) Adenosine => Inosine. Adenosine + H2O <=> Inosine + Ammonia (R01560, EC 3.5.4.4). Catalysed by adenosine deaminase: 123510591; adenosine deaminase CECR1: 123507998, 123508000.
(5) Inosine <=> Hypoxanthine. Inosine + Orthophosphate <=> Hypoxanthine + alpha-D-Ribose 1-phosphate (R01863, EC 2.4.2.1). Catalysed by purine-nucleoside phosphorylase: 123510271.
(6) Hypoxanthine => Xanthine. Hypoxanthine + NAD+ + H2O <=> Xanthine + NADH + H+ (R01768, EC 1.17.1.4). Catalysed by xanthine dehydrogenase/oxidase: 123502998, 123503217, ry (123503640), 123506534. Alternatively: Hypoxanthine + Oxygen + H2O <=> Xanthine + Hydrogen peroxide (R01769, EC 1.17.3.2). Catalysed by xanthine dehydrogenase/oxidase: 123502998, 123503217, ry, 123506534.
(7) Xanthine => Urate. Xanthine + NAD+ + H2O <=> Urate + NADH + H+ (R02103, EC 1.17.1.4). Catalysed by xanthine dehydrogenase/oxidase: 123502998, 123503217, ry, 123506534. Alternatively: Xanthine + H2O + Oxygen <=> Urate + Hydrogen peroxide (R02107, EC 1.17.3.2). Catalysed by xanthine dehydrogenase/oxidase: 123502998, 123503217, ry, 123506534.

## Purine degradation, xanthine => urea (module M00546, complete in this genome)
(1) Xanthine => Urate. Reaction R02103 (123502998, 123503217, ry, 123506534), as in step 7 of module M00958. Alternatively: Reaction R02107 (123502998, 123503217, ry, 123506534), as in step 7 of module M00958.
(2) Urate => 5-Hydroxyisourate. Urate + Oxygen + H2O <=> 5-Hydroxyisourate + Hydrogen peroxide (R02106, EC 1.7.3.3). Catalysed by urate oxidase: Uro (123507136).
(3) 5-Hydroxyisourate => 5-Hydroxy-2-oxo-4-ureido-2,5-dihydro-1H-imidazole-5-carboxylate. 5-Hydroxyisourate + H2O <=> 5-Hydroxy-2-oxo-4-ureido-2,5-dihydro-1H-imidazole-5-carboxylate (R06601, EC 3.5.2.17). Catalysed by 5-hydroxyisourate hydrolase: 123518629.
(4) 5-Hydroxy-2-oxo-4-ureido-2,5-dihydro-1H-imidazole-5-carboxylate => (S)-Allantoin. 5-Hydroxy-2-oxo-4-ureido-2,5-dihydro-1H-imidazole-5-carboxylate <=> (S)-Allantoin + CO2 (R06604, EC 4.1.1.97). Catalysed by 2-oxo-4-hydroxy-4-carboxy-5-ureidoimidazoline decarboxylase: 123506378.
(5) (S)-Allantoin <=> Allantoate. (S)-Allantoin + H2O <=> Allantoate (R02425, EC 3.5.2.5). Catalysed by allantoinase: 123520263.
(6) Allantoate <=> Urea. Allantoate + H2O <=> (S)-Ureidoglycolate + Urea (R02422, EC 3.5.3.4). Catalysed by allantoicase: 123512748.

## Adenine ribonucleotide biosynthesis, IMP => ADP,ATP (module M00049, complete in this genome)
(1) IMP => N6-(1,2-Dicarboxyethyl)-AMP. GTP + IMP + L-Aspartate <=> GDP + Orthophosphate + N6-(1,2-Dicarboxyethyl)-AMP (R01135, EC 6.3.4.4). Catalysed by adenylosuccinate synthase: Adss (123505106).
(2) N6-(1,2-Dicarboxyethyl)-AMP => AMP. N6-(1,2-Dicarboxyethyl)-AMP <=> Fumarate + AMP (R01083, EC 4.3.2.2). Catalysed by adenylosuccinate lyase: Adsl (123517114).
(3) AMP <=> ADP. ATP + AMP <=> 2 ADP (R00127, EC 2.7.4.3). Catalysed by adenylate kinase: Ak1 (123504337), Ak2 (123507641); adenylate kinase: Ak6 (123503740). Alternatively: Nucleoside triphosphate + AMP <=> NDP + ADP (R00333, EC 2.7.4.10). Catalysed by nucleoside-triphosphate--adenylate kinase: Ak3 (123510994).
(4) ADP <=> ATP. ATP + NDP <=> ADP + Nucleoside triphosphate (R00331, EC 2.7.4.6). Catalysed by nucleoside-diphosphate kinase: nmdyn-D7 (123499191), awd (123504475), 123505461.

## Guanine ribonucleotide biosynthesis, IMP => GDP,GTP (module M00050, complete in this genome)
(1) IMP => Xanthosine 5'-phosphate. IMP + NAD+ + H2O <=> Xanthosine 5'-phosphate + NADH + H+ (R01130, EC 1.1.1.205). Catalysed by IMP dehydrogenase: ras (123508603).
(2) Xanthosine 5'-phosphate => GMP. ATP + Xanthosine 5'-phosphate + Ammonia <=> AMP + Diphosphate + GMP (R01230, EC 6.3.5.2). Catalysed by GMP synthase (glutamine-hydrolysing): bur (123502775). Alternatively: ATP + Xanthosine 5'-phosphate + L-Glutamine + H2O <=> AMP + Diphosphate + GMP + L-Glutamate (R01231, EC 6.3.5.2). Catalysed by GMP synthase (glutamine-hydrolysing): bur.
(3) GMP <=> GDP. ATP + GMP <=> ADP + GDP (R00332, EC 2.7.4.8). Catalysed by guanylate kinase: 123514308.
(4) GDP <=> GTP. ATP + GDP <=> ADP + GTP (R00330, EC 2.7.4.6). Catalysed by nucleoside-diphosphate kinase: nmdyn-D7, awd, 123505461.

## Guanine ribonucleotide degradation, GMP => Urate (module M00959, complete in this genome)
(1) GMP => Guanosine. GMP + H2O <=> Guanosine + Orthophosphate (R01227, EC 3.1.3.5). Catalysed by 5'-nucleotidase: 123513884, Nt5b; 5'-nucleotidase: 123514214.
(2) Guanosine <=> Guanine. Guanosine + Orthophosphate <=> Guanine + alpha-D-Ribose 1-phosphate (R02147, EC 2.4.2.1). Catalysed by purine-nucleoside phosphorylase: 123510271.
(3) Guanine => Xanthine. Guanine + H2O <=> Xanthine + Ammonia (R01676, EC 3.5.4.3). Catalysed by guanine deaminase: DhpD (123503730).
(4) Xanthine => Urate. Reaction R02103 (123502998, 123503217, ry, 123506534), as in step 7 of module M00958. Alternatively: Reaction R02107 (123502998, 123503217, ry, 123506534), as in step 7 of module M00958.

## Deoxyribonucleotide biosynthesis, ADP/GDP/CDP/UDP => dATP/dGTP/dCTP/dUTP (module M00053, complete in this genome)
(1) ADP => dADP. dADP + Thioredoxin disulfide + H2O <=> Thioredoxin + ADP (R02017, EC 1.17.4.1). Catalysed by ribonucleoside-diphosphate reductase subunit M1: RnrL (123513977); ribonucleoside-diphosphate reductase subunit M2: RnrS (123513090).
(2) dADP <=> dATP. ATP + dADP <=> ADP + dATP (R01137, EC 2.7.4.6). Catalysed by nucleoside-diphosphate kinase: nmdyn-D7, awd, 123505461.
(3) New starting compound: GDP => dGDP. dGDP + Thioredoxin disulfide + H2O <=> GDP + Thioredoxin (R02019, EC 1.17.4.1). Catalysed by ribonucleoside-diphosphate reductase subunit M1: RnrL; ribonucleoside-diphosphate reductase subunit M2: RnrS.
(4) dGDP <=> dGTP. ATP + dGDP <=> ADP + dGTP (R01857, EC 2.7.4.6). Catalysed by nucleoside-diphosphate kinase: nmdyn-D7, awd, 123505461.
(5) New starting compound: CDP => dCDP. dCDP + Thioredoxin disulfide + H2O <=> Thioredoxin + CDP (R02024, EC 1.17.4.1). Catalysed by ribonucleoside-diphosphate reductase subunit M1: RnrL; ribonucleoside-diphosphate reductase subunit M2: RnrS.
(6) dCDP => dCTP. ATP + dCDP <=> ADP + dCTP (R02326, EC 2.7.4.6). Catalysed by nucleoside-diphosphate kinase: nmdyn-D7, awd, 123505461.
(7) New starting compound: UDP => dUDP. dUDP + Thioredoxin disulfide + H2O <=> Thioredoxin + UDP (R02018, EC 1.17.4.1). Catalysed by ribonucleoside-diphosphate reductase subunit M1: RnrL; ribonucleoside-diphosphate reductase subunit M2: RnrS.
(8) dUDP => dUTP. ATP + dUDP <=> ADP + dUTP (R02331, EC 2.7.4.6). Catalysed by nucleoside-diphosphate kinase: nmdyn-D7, awd, 123505461.

## De novo purine biosynthesis, PRPP + glutamine => IMP (module M00048, partly present)
(1) 5-Phospho-alpha-D-ribose 1-diphosphate + L-Glutamine => 5-Phosphoribosylamine. 5-Phosphoribosylamine + Diphosphate + L-Glutamate <=> L-Glutamine + 5-Phospho-alpha-D-ribose 1-diphosphate + H2O (R01072, EC 2.4.2.14). Catalysed by amidophosphoribosyltransferase: 123498812.
(2) 5-Phosphoribosylamine => 5'-Phosphoribosylglycinamide. ATP + 5-Phosphoribosylamine + Glycine <=> ADP + Orthophosphate + 5'-Phosphoribosylglycinamide (R04144, EC 6.3.4.13). Catalysed by phosphoribosylamine--glycine ligase / phosphoribosylglycinamide formyltransferase / phosphoribosylformylglycinamidine cyclo-ligase: Gart (123512648).
(3) 5'-Phosphoribosylglycinamide => 5'-Phosphoribosyl-N-formylglycinamide. 10-Formyltetrahydrofolate + 5'-Phosphoribosylglycinamide <=> Tetrahydrofolate + 5'-Phosphoribosyl-N-formylglycinamide (R04325, EC 2.1.2.2). Catalysed by phosphoribosylamine--glycine ligase / phosphoribosylglycinamide formyltransferase / phosphoribosylformylglycinamidine cyclo-ligase: Gart.
(4) 5'-Phosphoribosyl-N-formylglycinamide => 2-(Formamido)-N1-(5'-phosphoribosyl)acetamidine. ATP + 5'-Phosphoribosyl-N-formylglycinamide + L-Glutamine + H2O <=> ADP + Orthophosphate + 2-(Formamido)-N1-(5'-phosphoribosyl)acetamidine + L-Glutamate (R04463, EC 6.3.5.3). Catalysed by phosphoribosylformylglycinamidine synthase: Pfas (123506033).
(5) 2-(Formamido)-N1-(5'-phosphoribosyl)acetamidine => Aminoimidazole ribotide. ATP + 2-(Formamido)-N1-(5'-phosphoribosyl)acetamidine <=> ADP + Orthophosphate + Aminoimidazole ribotide (R04208, EC 6.3.3.1). Catalysed by phosphoribosylamine--glycine ligase / phosphoribosylglycinamide formyltransferase / phosphoribosylformylglycinamidine cyclo-ligase: Gart.
(6) Aminoimidazole ribotide => 5-Carboxyamino-1-(5-phospho-D-ribosyl)imidazole. Reaction R07404. No gene is listed for this step.
(7) 5-Carboxyamino-1-(5-phospho-D-ribosyl)imidazole <=> 1-(5-Phospho-D-ribosyl)-5-amino-4-imidazolecarboxylate. Reaction R07405. No gene is listed for this step.
(8) 1-(5-Phospho-D-ribosyl)-5-amino-4-imidazolecarboxylate <=> 1-(5'-Phosphoribosyl)-5-amino-4-(N-succinocarboxamide)-imidazole. Reaction R04591. No gene is listed for this step.
(9) 1-(5'-Phosphoribosyl)-5-amino-4-(N-succinocarboxamide)-imidazole <=> 1-(5'-Phosphoribosyl)-5-amino-4-imidazolecarboxamide. 1-(5'-Phosphoribosyl)-5-amino-4-(N-succinocarboxamide)-imidazole <=> Fumarate + 1-(5'-Phosphoribosyl)-5-amino-4-imidazolecarboxamide (R04559, EC 4.3.2.2). Catalysed by adenylosuccinate lyase: Adsl.
(10) 1-(5'-Phosphoribosyl)-5-amino-4-imidazolecarboxamide => 1-(5'-Phosphoribosyl)-5-formamido-4-imidazolecarboxamide. 10-Formyltetrahydrofolate + 1-(5'-Phosphoribosyl)-5-amino-4-imidazolecarboxamide <=> Tetrahydrofolate + 1-(5'-Phosphoribosyl)-5-formamido-4-imidazolecarboxamide (R04560, EC 2.1.2.3). Catalysed by phosphoribosylaminoimidazolecarboxamide formyltransferase / IMP cyclohydrolase: 123513583.
(11) 1-(5'-Phosphoribosyl)-5-formamido-4-imidazolecarboxamide <=> IMP. IMP + H2O <=> 1-(5'-Phosphoribosyl)-5-formamido-4-imidazolecarboxamide (R01127, EC 3.5.4.10). Catalysed by phosphoribosylaminoimidazolecarboxamide formyltransferase / IMP cyclohydrolase: 123513583.

## Further reactions
  D-Ribose 5-phosphate => 5-Phospho-alpha-D-ribose 1-diphosphate. ATP + D-Ribose 5-phosphate <=> AMP + 5-Phospho-alpha-D-ribose 1-diphosphate (R01049, EC 2.7.6.1). Catalysed by ribose-phosphate pyrophosphokinase: Prps (123517752).
  1-(5'-Phosphoribosyl)-5-amino-4-imidazolecarboxamide <=> 5-Amino-4-imidazolecarboxyamide. 1-(5'-Phosphoribosyl)-5-amino-4-imidazolecarboxamide + Diphosphate <=> 5-Amino-4-imidazolecarboxyamide + 5-Phospho-alpha-D-ribose 1-diphosphate (R04378, EC 2.4.2.7). Catalysed by adenine phosphoribosyltransferase: Aprt (123506548).
  Hypoxanthine => IMP. IMP + Diphosphate <=> Hypoxanthine + 5-Phospho-alpha-D-ribose 1-diphosphate (R01132, EC 2.4.2.8). Catalysed by hypoxanthine phosphoribosyltransferase: 123512061.
  Adenine <=> Deoxyadenosine. Deoxyadenosine + Orthophosphate <=> Adenine + 2-Deoxy-D-ribose 1-phosphate (R02557, EC 2.4.2.1). Catalysed by purine-nucleoside phosphorylase: 123510271.
  dAMP <=> dADP. ATP + dAMP <=> ADP + dADP (R01547, EC 2.7.4.3). Catalysed by adenylate kinase: Ak1, Ak2; adenylate kinase: Ak6.
  dAMP <=> Deoxyadenosine. dAMP + H2O <=> Deoxyadenosine + Orthophosphate (R02088, EC 3.1.3.5, 3.1.3.89). Catalysed by 5'-nucleotidase: 123513884, Nt5b; 5'-deoxynucleotidase: 123516419; 5'-nucleotidase: 123514214.
  Deoxyadenosine => Deoxyinosine. Deoxyadenosine + H2O <=> Deoxyinosine + Ammonia (R02556, EC 3.5.4.4). Catalysed by adenosine deaminase: 123510591; adenosine deaminase CECR1: 123507998, 123508000.
  Deoxyinosine <=> Hypoxanthine. Deoxyinosine + Orthophosphate <=> Hypoxanthine + 2-Deoxy-D-ribose 1-phosphate (R02748, EC 2.4.2.1). Catalysed by purine-nucleoside phosphorylase: 123510271.
  Adenine => 8-Hydroxyadenine. Adenine + NAD+ + H2O <=> 8-Hydroxyadenine + NADH + H+ (R12987, EC 1.17.1.4). Catalysed by xanthine dehydrogenase/oxidase: 123502998, 123503217, ry, 123506534.
  8-Hydroxyadenine => 2,8-Dihydroxyadenine. 8-Hydroxyadenine + NAD+ + H2O <=> 2,8-Dihydroxyadenine + NADH + H+ (R12988, EC 1.17.1.4). Catalysed by xanthine dehydrogenase/oxidase: 123502998, 123503217, ry, 123506534.
  8-Hydroxyadenine => 2,8-Dihydroxyadenine. 8-Hydroxyadenine + H2O + Oxygen <=> 2,8-Dihydroxyadenine + Hydrogen peroxide (R12990, EC 1.17.3.2). Catalysed by xanthine dehydrogenase/oxidase: 123502998, 123503217, ry, 123506534.
  Adenine => 8-Hydroxyadenine. Adenine + H2O + Oxygen <=> 8-Hydroxyadenine + Hydrogen peroxide (R12989, EC 1.17.3.2). Catalysed by xanthine dehydrogenase/oxidase: 123502998, 123503217, ry, 123506534.
  AMP <=> Adenine. AMP + Diphosphate <=> Adenine + 5-Phospho-alpha-D-ribose 1-diphosphate (R00190, EC 2.4.2.7). Catalysed by adenine phosphoribosyltransferase: Aprt.
  Adenosine <=> AMP. ATP + Adenosine <=> ADP + AMP (R00185, EC 2.7.1.20). Catalysed by adenosine kinase: 123518161, Adk2 (123519302).
  Adenosine <=> Adenine. Adenosine + Orthophosphate <=> Adenine + alpha-D-Ribose 1-phosphate (R01561, EC 2.4.2.1). Catalysed by purine-nucleoside phosphorylase: 123510271.
  Xanthine => Xanthosine 5'-phosphate. Xanthosine 5'-phosphate + Diphosphate <=> Xanthine + 5-Phospho-alpha-D-ribose 1-diphosphate (R02142, EC 2.4.2.8). Catalysed by hypoxanthine phosphoribosyltransferase: 123512061.
  Xanthosine 5'-phosphate => Xanthosine. Xanthosine 5'-phosphate + H2O <=> Xanthosine + Orthophosphate (R02719, EC 3.1.3.5). Catalysed by 5'-nucleotidase: 123513884, Nt5b; 5'-nucleotidase: 123514214.
  Xanthosine <=> Xanthine. Xanthosine + Orthophosphate <=> Xanthine + alpha-D-Ribose 1-phosphate (R02297, EC 2.4.2.1). Catalysed by purine-nucleoside phosphorylase: 123510271.
  ADP => AMP. ADP + H2O <=> AMP + Orthophosphate (R00122, EC 3.6.1.5). Catalysed by apyrase: 123518763.
  P1,P4-Bis(5'-adenosyl)tetraphosphate => ATP. P1,P4-Bis(5'-adenosyl)tetraphosphate + H2O <=> ATP + AMP (R00184, EC 3.6.1.17). Catalysed by bis(5'-nucleosidyl)-tetraphosphatase: Apf (123503804).
  ATP => ADP. ATP + H2O <=> ADP + Orthophosphate (R00086, EC 3.6.1.15, 3.6.1.5). Catalysed by apyrase: 123518763; nucleoside-triphosphatase: 123513745.
  ATP => AMP. ATP + H2O <=> AMP + Diphosphate (R00087, EC 3.6.1.9). Catalysed by ectonucleotide pyrophosphatase/phosphodiesterase family member 1/3: 123506094, 123506211, 123508636, 123509890, Tengl1 (123514577), 123519569.
  ATP => 3',5'-Cyclic AMP. ATP <=> 3',5'-Cyclic AMP + Diphosphate (R00089, EC 4.6.1.1). Catalysed by adenylate cyclase 1: 123510504; adenylate cyclase 2: 123501259, 123519945; adenylate cyclase 3: 123503561; adenylate cyclase 5: 123511448; adenylate cyclase 8: Adcy8 (123515821); adenylate cyclase 9: Ac13E (123506767).
  3',5'-Cyclic AMP => AMP. 3',5'-Cyclic AMP + H2O <=> AMP (R00191, EC 3.1.4.17, 3.1.4.53). Catalysed by cAMP-specific phosphodiesterase 4: dnc (123507691); dual 3',5'-cyclic-AMP and -GMP phosphodiesterase 11: Pde11 (123503796), 123506489; calcium/calmodulin-dependent 3',5'-cyclic nucleotide phosphodiesterase: 123512049; cGMP-dependent 3',5'-cyclic phosphodiesterase: 123508661; high affinity cAMP-specific and IBMX-insensitive 3',5'-cyclic phosphodiesterase 8: 123503980; cAMP and cAMP-inhibited cGMP 3',5'-cyclic phosphodiesterase 10: 123504587; cGMP-inhibited 3',5'-cyclic phosphodiesterase A: 123509173.
  GMP => IMP. IMP + Ammonia + NADP+ <=> GMP + NADPH + H+ (R01134, EC 1.7.1.7). Catalysed by GMP reductase: 123518898.
  Guanine => GMP. GMP + Diphosphate <=> Guanine + 5-Phospho-alpha-D-ribose 1-diphosphate (R01229, EC 2.4.2.8). Catalysed by hypoxanthine phosphoribosyltransferase: 123512061.
  GDP => GMP. GDP + H2O <=> GMP + Orthophosphate (R00328, EC 3.6.1.5, 3.6.1.6). Catalysed by apyrase: 123518763; ectonucleoside triphosphate diphosphohydrolase 5/6: NTPase (123509895); soluble calcium-activated nucleotidase 1: 123512633.
  dGTP => dGMP. dGTP + H2O <=> dGMP + Diphosphate (R01855, EC 3.6.1.-). Catalysed by XTP/dITP diphosphohydrolase: 123515215.
  dGMP <=> Deoxyguanosine. dGMP + H2O <=> Deoxyguanosine + Orthophosphate (R01968, EC 3.1.3.5, 3.1.3.89). Catalysed by 5'-nucleotidase: 123513884, Nt5b; 5'-deoxynucleotidase: 123516419; 5'-nucleotidase: 123514214.
  dGMP <=> dGDP. ATP + dGMP <=> ADP + dGDP (R02090, EC 2.7.4.8). Catalysed by guanylate kinase: 123514308.
  N6-Succino-2-amino-2'-deoxyadenylate => dZMP. N6-Succino-2-amino-2'-deoxyadenylate <=> dZMP + Fumarate (R12851, EC 4.3.2.2). Catalysed by adenylosuccinate lyase: Adsl.
  dZMP => dZDP. dZMP + ATP <=> dZDP + ADP (R12852, EC 2.7.4.8). Catalysed by guanylate kinase: 123514308.
  dZDP => dZTP. dZDP + ATP <=> dZTP + ADP (R12853, EC 2.7.4.6). Catalysed by nucleoside-diphosphate kinase: nmdyn-D7, awd, 123505461.
  Deoxyguanosine <=> Guanine. Deoxyguanosine + Orthophosphate <=> Guanine + 2-Deoxy-D-ribose 1-phosphate (R01969, EC 2.4.2.1). Catalysed by purine-nucleoside phosphorylase: 123510271.
  GTP => GDP. GTP + H2O <=> GDP + Orthophosphate (R00335, EC 3.6.1.5). Catalysed by apyrase: 123518763.
  GTP => GMP. GTP + H2O <=> GMP + Diphosphate (R00426, EC 3.6.1.9). Catalysed by ectonucleotide pyrophosphatase/phosphodiesterase family member 1/3: 123506094, 123506211, 123508636, 123509890, Tengl1, 123519569.
  Guanosine 3'-diphosphate 5'-triphosphate <=> Guanosine 3',5'-bis(diphosphate). Guanosine 3'-diphosphate 5'-triphosphate + H2O <=> Guanosine 3',5'-bis(diphosphate) + Orthophosphate (R03409, EC 3.6.1.11). Catalysed by exopolyphosphatase: 123506496.
  Guanosine 3',5'-bis(diphosphate) <=> GDP. Guanosine 3',5'-bis(diphosphate) + H2O <=> GDP + Diphosphate (R00336, EC 3.1.7.2). Catalysed by guanosine-3',5'-bis(diphosphate) 3'-pyrophosphohydrolase: Mesh1 (123518042).
  GTP => 3',5'-Cyclic GMP. GTP <=> 3',5'-Cyclic GMP + Diphosphate (R00434, EC 4.6.1.1, 4.6.1.2). Catalysed by guanylate cyclase, other: 123501496, 123502665, 123516486, Gyc88E (123517773); adenylate cyclase 1: 123510504; adenylate cyclase 2: 123501259, 123519945; adenylate cyclase 3: 123503561; adenylate cyclase 5: 123511448; adenylate cyclase 8: Adcy8; adenylate cyclase 9: Ac13E; guanylate cyclase soluble subunit alpha: Gycalpha99B (123499812); guanylate cyclase soluble subunit beta: Gycbeta100B (123499611); guanylate cyclase 2F: 123515600; atrial natriuretic peptide receptor 1: 123514788.
  3',5'-Cyclic GMP => GMP. 3',5'-Cyclic GMP + H2O <=> GMP (R01234, EC 3.1.4.17, 3.1.4.35). Catalysed by dual 3',5'-cyclic-AMP and -GMP phosphodiesterase 11: Pde11, 123506489; calcium/calmodulin-dependent 3',5'-cyclic nucleotide phosphodiesterase: 123512049; retinal rod rhodopsin-sensitive cGMP 3',5'-cyclic phosphodiesterase subunit delta: PrBP (123503702); high affinity cGMP-specific 3',5'-cyclic phosphodiesterase 9: 123514395; cGMP-specific 3',5'-cyclic phosphodiesterase, invertebrate: 123509308; cGMP-dependent 3',5'-cyclic phosphodiesterase: 123508661; cAMP and cAMP-inhibited cGMP 3',5'-cyclic phosphodiesterase 10: 123504587; cGMP-inhibited 3',5'-cyclic phosphodiesterase A: 123509173.
  GTP => P1,P4-Bis(5'-guanosyl) tetraphosphate. P1,P4-Bis(5'-guanosyl) tetraphosphate + H2O <=> GTP + GMP (R01232, EC 3.6.1.17). Catalysed by bis(5'-nucleosidyl)-tetraphosphatase: Apf.
  P1,P3-Bis(5'-adenosyl) triphosphate => ADP. P1,P3-Bis(5'-adenosyl) triphosphate + H2O <=> ADP + AMP (R00187, EC 3.6.1.29). Catalysed by ectonucleotide pyrophosphatase/phosphodiesterase family member 4: 123499631.
  ITP => IDP. ITP + H2O <=> IDP + Orthophosphate (R00719, EC 3.6.1.5). Catalysed by apyrase: 123518763.
  IDP <=> ITP. ATP + IDP <=> ADP + ITP (R00722, EC 2.7.4.6). Catalysed by nucleoside-diphosphate kinase: nmdyn-D7, awd, 123505461.
  ITP => IMP. ITP + H2O <=> IMP + Diphosphate (R00720, EC 3.6.1.66). Catalysed by XTP/dITP diphosphohydrolase: 123515215.
  IDP => IMP. IDP + H2O <=> IMP + Orthophosphate (R00961, EC 3.6.1.5, 3.6.1.6, 3.6.1.64). Catalysed by apyrase: 123518763; ectonucleoside triphosphate diphosphohydrolase 5/6: NTPase; soluble calcium-activated nucleotidase 1: 123512633; U8 snoRNA-decapping enzyme: 123512954, 123513332.
  ADP-ribose => D-Ribose 5-phosphate. ADP-ribose + H2O <=> AMP + D-Ribose 5-phosphate (R01054, EC 3.6.1.13). Catalysed by ADP-ribose diphosphatase: 123505852.
  alpha-D-Ribose 1-phosphate <=> D-Ribose 5-phosphate (R01057, EC 5.4.2.2, 5.4.2.7). Catalysed by phosphoglucomutase: Pgm1 (123513122); phosphoglucomutase / phosphopentomutase: Pgm2a (123502574).
  P1,P4-Bis(5'-xanthosyl) tetraphosphate => XTP. P1,P4-Bis(5'-xanthosyl) tetraphosphate + H2O <=> XTP + Xanthosine 5'-phosphate (R02805, EC 3.6.1.17). Catalysed by bis(5'-nucleosidyl)-tetraphosphatase: Apf.
  XTP => Xanthosine 5'-phosphate. XTP + H2O <=> Xanthosine 5'-phosphate + Diphosphate (R02720, EC 3.6.1.66). Catalysed by XTP/dITP diphosphohydrolase: 123515215.
  dIDP <=> dITP. ATP + dIDP <=> ADP + dITP (R03530, EC 2.7.4.6). Catalysed by nucleoside-diphosphate kinase: nmdyn-D7, awd, 123505461.
  dITP => 2'-Deoxyinosine 5'-phosphate. dITP + H2O <=> 2'-Deoxyinosine 5'-phosphate + Diphosphate (R03531, EC 3.6.1.66). Catalysed by XTP/dITP diphosphohydrolase: 123515215.
  dIDP => 2'-Deoxyinosine 5'-phosphate. dIDP + H2O <=> 2'-Deoxyinosine 5'-phosphate + Orthophosphate (R10235, EC 3.6.1.64). Catalysed by U8 snoRNA-decapping enzyme: 123512954, 123513332.
  Sulfate => Adenylyl sulfate. ATP + Sulfate <=> Diphosphate + Adenylyl sulfate (R00529, EC 2.7.7.4). Catalysed by 3'-phosphoadenosine 5'-phosphosulfate synthase: Papss (123518304).
  Adenylyl sulfate => 3'-Phosphoadenylyl sulfate. ATP + Adenylyl sulfate <=> ADP + 3'-Phosphoadenylyl sulfate (R00509, EC 2.7.1.25). Catalysed by 3'-phosphoadenosine 5'-phosphosulfate synthase: Papss.

## Modules complete in this genome
  Adenine ribonucleotide biosynthesis, IMP => ADP,ATP (M00049)
  Guanine ribonucleotide biosynthesis, IMP => GDP,GTP (M00050)
  Deoxyribonucleotide biosynthesis, ADP/GDP/CDP/UDP => dATP/dGTP/dCTP/dUTP (M00053)
  PRPP biosynthesis, ribose-5P => PRPP (M00005)
  Purine degradation, xanthine => urea (M00546)
  Guanine ribonucleotide degradation, GMP => Urate (M00959)
  Adenine ribonucleotide degradation, AMP => Urate (M00958)
